Pathway: Citrate cycle (TCA cycle) - Candidatus Nitrohelix vancouverensis
KEGG pathway nva00020
Organism: Candidatus Nitrohelix vancouverensis (Prokaryotes > Bacteria > Nitrospinota > Nitrohelix)
The steps and any description are KEGG's general ones. This genome's genes are matched to them by orthology.
Only part of this genome's gene assignments is listed here.
Class: Metabolism > Carbohydrate metabolism

[Citrate cycle, first carbon oxidation, oxaloacetate => 2-oxoglutarate (module M00010, complete in this genome)]
(1) Oxaloacetate + Acetyl-CoA <=> Citrate. Reaction R00351.
(2) Citrate <=> Isocitrate. Reaction R01325 then R01900 or R01324.
(3) Isocitrate => 2-Oxoglutarate. Isocitrate + NADP+ <=> Oxalosuccinate + NADPH + H+ (R01899, EC 1.1.1.42). Catalysed by isocitrate dehydrogenase: G3M78_06010. Then: Oxalosuccinate <=> 2-Oxoglutarate + CO2 (R00268, EC 1.1.1.42). Catalysed by isocitrate dehydrogenase: G3M78_06010. Alternatively: Isocitrate + NADP+ <=> 2-Oxoglutarate + CO2 + NADPH + H+ (R00267, EC 1.1.1.42). Catalysed by isocitrate dehydrogenase: G3M78_06010.

[Citrate cycle (TCA cycle, Krebs cycle) (module M00009, partly present)]
(1) Acetyl-CoA + Oxaloacetate <=> Citrate. Reaction R00351.
(2) Citrate <=> Isocitrate. Reaction R01325 then R01900 or R01324.
(3) Isocitrate => 2-Oxoglutarate. Reaction R01899 (G3M78_06010), as in step 3 of module M00010. Then: Reaction R00268 (G3M78_06010), as in step 3 of module M00010. Alternatively: Reaction R00267 (G3M78_06010), as in step 3 of module M00010.
(4) 2-Oxoglutarate + Enzyme N6-(lipoyl)lysine => [Dihydrolipoyllysine-residue succinyltransferase] S-succinyldihydrolipoyllysine. Reaction R00621 then R03316 or R01700.
(5) [Dihydrolipoyllysine-residue succinyltransferase] S-succinyldihydrolipoyllysine <=> Succinyl-CoA + Enzyme N6-(dihydrolipoyl)lysine. Reaction R02570.
(6) Enzyme N6-(dihydrolipoyl)lysine <=> Enzyme N6-(lipoyl)lysine. Enzyme N6-(dihydrolipoyl)lysine + NAD+ <=> Enzyme N6-(lipoyl)lysine + NADH + H+ (R07618, EC 1.8.1.4). Catalysed by dihydrolipoyl dehydrogenase: lpdA (G3M78_10710), G3M78_11995.
(7) Succinyl-CoA <=> Succinate. ATP + Succinate + CoA <=> ADP + Orthophosphate + Succinyl-CoA (R00405, EC 6.2.1.5). Catalysed by succinyl-CoA synthetase alpha subunit: sucD (G3M78_08880); succinyl-CoA synthetase beta subunit: sucC (G3M78_08885).
(8) Succinate <=> Fumarate. Quinone + Succinate <=> Hydroquinone + Fumarate (R02164, EC 1.3.5.1). Catalysed by succinate dehydrogenase flavoprotein subunit: sdhA (G3M78_15120); succinate dehydrogenase iron-sulfur subunit: sdhB (G3M78_08470), sdhB (G3M78_15125).
(9) Fumarate <=> (S)-Malate. (S)-Malate <=> Fumarate + H2O (R01082, EC 4.2.1.2). Catalysed by fumarate hydratase, class II: fumC (G3M78_03585).
(10) (S)-Malate <=> Oxaloacetate. (S)-Malate + NAD+ <=> Oxaloacetate + NADH + H+ (R00342, EC 1.1.1.37). Catalysed by malate dehydrogenase: mdh (G3M78_06015).

[Further reactions]
  Pyruvate <=> Acetyl-CoA. 2 Reduced ferredoxin + Acetyl-CoA + CO2 + 2 H+ <=> 2 Oxidized ferredoxin + Pyruvate + CoA (R01196, EC 1.2.7.1). Catalysed by pyruvate ferredoxin oxidoreductase alpha subunit: G3M78_05825, G3M78_08855; pyruvate ferredoxin oxidoreductase beta subunit: G3M78_05830, G3M78_08850; pyruvate ferredoxin oxidoreductase delta subunit: G3M78_05840; pyruvate ferredoxin oxidoreductase gamma subunit: G3M78_05835, G3M78_08845.
  Oxaloacetate => Phosphoenolpyruvate. ATP + Oxaloacetate <=> ADP + Phosphoenolpyruvate + CO2 (R00341, EC 4.1.1.49). Catalysed by phosphoenolpyruvate carboxykinase (ATP): G3M78_06215.

[Modules complete in this genome]
  Citrate cycle, first carbon oxidation, oxaloacetate => 2-oxoglutarate (M00010)
  Gluconeogenesis, oxaloacetate => fructose-6P (M00003)
  Pyruvate oxidation, pyruvate => acetyl-CoA (M00307)
